Carbohydrate-active enzymes of one genome, by CAZy family (locus or protein name [GenBank protein]).
Glycoside Hydrolases (GH) in 3 proteins; GlycosylTransferases (GT) in 22 proteins; Carbohydrate Esterases (CE) in 1 proteins; Carbohydrate-Binding Modules (CBM) in 2 proteins

GH23 (1): CJ12661_0790 (SlT) [AWB37205.1]
GH23+CBM50 (1): CJ12661_0619 (MltD) [AWB37046.1]
GHnc (1): CJ12661_1434 [AWB37817.1]
GT2 (4): CJ12661_1079 (WaaV) [AWB37475.1]; CJ12661_1067 (PglI) [AWB37464.1]; CJ12661_1076 [AWB37473.1]; CJ12661_1075 [AWB37472.1]
GT2+GT2 (1): CJ12661_1074 [AWB37471.1]
GT4 (3): CJ12661_1068 (PglH) [AWB37465.1]; CJ12661_1064 (PglA) [AWB37461.1]; CJ12661_1066 (PglJ) [AWB37463.1]
GT9 (2): CJ12661_1080 (WaaF) [AWB37476.1]; CJ12661_1072 (WaaC) [AWB37469.1]
GT19 (1): CJ12661_0265 (LpxB) [AWB36709.1]
GT25 (1): CJ12661_1081 [AWB37477.1]
GT28 (1): CJ12661_0979 (MurG) [AWB37377.1]
GT30 (1): CJ12661_0672 (KdtA) [AWB37097.1]
GT32 (1): CJ12661_1078 [AWB37474.1]
GT51 (1): CJ12661_0487 (PbpA) [AWB36917.1]
GT66 (1): CJ12661_1065 (PglB) [AWB37462.1]
GT107+GT107 (1): CJ12661_1331 (KpsC) [AWB37718.1]
GT119 (2): CJ12661_1212 (RodA) [AWB37604.1]; CJ12661_0978 (FtsW) [AWB37376.1]
GTnc (2): CJ12661_1240 (PseG) [AWB37630.1]; CJ12661_1348 [AWB37735.1]
CE11 (1): CJ12661_0132 (LpxC) [AWB36580.1]
CBM47 (1): CJ12661_1346 [AWB37733.1]

This is Campylobacter jejuni NCTC 12661.